Organism: Brassica rapa
Source: PlantRegMap
Method: promoter motif matches that lie in conserved elements or pass the FunTFBS conservation filter

Targets with a functional binding site (FunTFBS) (217):
LOC103831767, LOC103845931, LOC103860247, LOC103872729, LOC103865112, LOC103851352, LOC103844092, LOC103852567, LOC103875193, LOC103845682, LOC103868065, LOC103874094, LOC103836508, LOC103872417, LOC103856010, LOC103850266, LOC103870707, LOC103840773, LOC103845249, LOC103875400, LOC103830649, LOC103849190, LOC103829409, LOC103867646, LOC103866564,
LOC103864619, LOC103837605, LOC103863398, LOC103867991, LOC103874176, LOC103875018, LOC103835128, LOC103851653, LOC103859050, LOC103851347, LOC103858023, LOC103873999, LOC103857329, LOC103842383, LOC103837159, LOC103832661, LOC103866652, LOC103854349, TRNAR-UCG, LOC103873941, LOC103857988, LOC103851765, LOC103861817, LOC103862555, LOC103845423,
LOC103852044, LOC103864018, LOC103854259, LOC103859512, LOC103852142, LOC103865087, LOC103845680, LOC103840013, LOC103868387, LOC103872092, LOC103836049, LOC103868919, LOC103830879, LOC103850065, LOC103857016, LOC103857561, LOC103865730, LOC103836260, LOC103851754, LOC103872377, LOC103846583, LOC103831753, LOC103863907, LOC103855023, LOC103865616,
LOC103831772, LOC103855723, LOC103859552, LOC103869513, LOC103847352, LOC103849760, LOC103858566, LOC103840314, LOC103844091, LOC103873146, LOC103841319, LOC103831002, LOC103856709, LOC103870946, LOC103828261, LOC103873783, LOC103861527, LOC103875238, LOC103872401, LOC103858660, LOC103842882, LOC103831317, LOC103852743, LOC103835033, LOC103871967,
LOC103845084, LOC103862568, LOC103861935, LOC103850519, LOC103832916, LOC103833878, LOC103875237, LOC103866892, LOC103873891, LOC103846541, LOC103873669, LOC103875225, LOC103834938, LOC103834835, LOC103869491, LOC103835461, LOC103874499, LOC103848182, LOC103843131, LOC103848136, LOC103851573, LOC103854240, LOC103847070, LOC103850192, LOC103856189,
LOC103869914, LOC103851766, LOC103859796, LOC103859542, LOC103872875, LOC103854770, LOC103846770, LOC103847372, LOC103834604, LOC103863222, LOC103865057, LOC103845134, LOC103836506, LOC103834941, LOC103837516, LOC103847708, LOC103862844, LOC103827593, LOC103856188, LOC103842185, LOC103858197, LOC103845998, LOC103835192, LOC103841316, LOC103842746,
LOC103857942, LOC103842210, LOC103831540, LOC103848758, LOC103842587, LOC103830880, LOC103864985, LOC103842048, LOC103871423, LOC103832556, LOC103860322, LOC103836130, LOC103830280, LOC103852361, LOC103842022, LOC103866995, LOC103875434, LOC103847743, LOC103856780, LOC103863388, LOC103828784, TRNAE-CUC, LOC103836893, LOC103846501, LOC103830807,
LOC103833678, LOC103836749, LOC103851772, LOC103845424, LOC103865319, LOC103843585, LOC103859189, LOC103852450, LOC103841564, LOC103838670, LOC103832557, LOC103835617, LOC103866590, LOC103861699, LOC103856447, LOC103851794, LOC103862317, LOC103830123, LOC103861844, LOC103841748, LOC103867943, LOC103839540, LOC103864609, LOC103834686, LOC103857483,
LOC103863405, LOC103847804, LOC103861032, LOC103861934, LOC103864471, LOC103837359, LOC103829992, LOC103844749, LOC103828351, LOC103856154, LOC103828341, LOC103835576, LOC103874385, LOC103854746, LOC103832402, LOC103872122, LOC103846296

Targets with a motif in a conserved element (397):
LOC103856624, TRNAA-UGC, LOC103854537, LOC103845862, LOC103845288, LOC103865978, LOC103838245, LOC103870482, LOC103869045, LOC103834471, LOC103836519, LOC103844805, LOC103834687, LOC103832500, LOC103834588, LOC103828415, LOC103837255, LOC103862791, LOC103864620, LOC103844673, LOC103827536, LOC103867914, LOC103842852, LOC103855280, LOC103850074,
LOC103859706, LOC103832159, LOC103857552, LOC103871420, LOC103843771, LOC103874546, LOC103855391, LOC103860242, MIR5713, LOC103847410, LOC103874297, TRNAQ-CUG, LOC103855775, LOC103840386, LOC103843700, LOC103842197, LOC103872398, LOC103858049, LOC103846436, LOC103840652, LOC103834312, LOC103870528, LOC103845263, LOC103863109, LOC103844513,
LOC103854794, LOC103848744, LOC103867547, LOC103872306, LOC103834773, LOC103846561, LOC103843489, LOC103833396, LOC103872077, LOC103851212, LOC103849118, LOC103849710, LOC103859319, LOC103830546, LOC103851137, LOC103843960, TRNAL-CAA, LOC103853094, LOC103851896, LOC103829293, LOC103873367, LOC103871422, LOC103827753, LOC103829755, LOC103853688,
LOC103873382, LOC103859625, LOC103845722, LOC103829299, LOC103873314, LOC103848101, LOC103869296, LOC103837686, LOC103865329, LOC103865103, LOC103865639, LOC103846720, LOC103836199, LOC103837348, LOC103863366, LOC103871946, LOC103831360, LOC103851297, LOC103845778, LOC103863772, LOC103864866, LOC103844503, LOC103827826, LOC103831524, LOC103865904,
LOC103862543, LOC103864328, LOC103834791, LOC103864781, LOC103862174, TRNAM-CAU, LOC103852309, LOC103835181, LOC103844939, LOC103850078, LOC103852075, LOC103862962, LOC103849138, LOC103827549, LOC103846836, LOC103845776, LOC103857983, LOC103846101, LOC103863021, LOC103841794, LOC103867680, LOC103837608, LOC103866309, TRNAQ-UUG, LOC103840943,
LOC103844616, LOC103866209, LOC103834403, LOC103875372, LOC103857818, LOC103868358, TRNAK-UUU, LOC103836800, LOC103832379, LOC103827569, LOC103874085, LOC103853204, LOC103853471, LOC103872022, LOC103833546, LOC103861671, LOC103870266, LOC103864966, LOC103838390, LOC103836414, LOC103857480, LOC103865434, LOC103827959, LOC103839503, LOC103828025,
LOC103862446, LOC103867770, LOC103829296, LOC103838478, LOC103870088, LOC103842150, LOC103861077, LOC103839325, LOC103871591, LOC103862852, LOC103866427, LOC103870695, LOC103843036, LOC103864919, LOC103860315, LOC103865114, LOC103852843, LOC103867643, LOC103873224, LOC103842813, LOC103844270, LOC103847156, LOC103855578, LOC103867195, LOC103846045,
LOC103845552, LOC103856497, LOC103867571, LOC103837349, LOC103843021, LOC103841300, LOC103852553, LOC103844627, LOC103841356, LOC103856035, LOC103855712, LOC103850874, LOC103874086, LOC103871480, LOC103849025, LOC103853458, LOC103857659, LOC103867228, LOC103846349, LOC103859561, LOC103872003, LOC103857355, LOC103874386, LOC103857506, LOC103862369,
LOC103870638, LOC103849463, LOC103830979, LOC103874498, LOC103846630, LOC103871868, LOC103866977, LOC103827603, LOC103865172, LOC103870267, LOC103859472, LOC103858407, LOC103865433, LOC103836747, LOC103853005, LOC103855850, LOC103840846, LOC103855393, LOC103843604, LOC103835577, LOC103872360, LOC103857350, LOC103845089, LOC103831970, LOC103862873,
LOC103868003, LOC103834443, LOC103869973, LOC103851947, LOC103871813, LOC103837726, LOC103827567, LOC103839842, LOC103857908, LOC103870470, LOC103835252, LOC103861914, LOC103860505, LOC103836599, LOC103829663, LOC103859237, LOC103843819, LOC103852956, LOC103873296, LOC103845246, LOC103867149, LOC103865490, LOC103869935, LOC103872399, LOC103836337,
LOC103856872, LOC103832225, LOC103869846, LOC103840837, LOC103840299, LOC103874572, LOC103830181, LOC103870099, LOC103841545, LOC103859291, LOC103841487, LOC103846534, LOC103867913, LOC103845744, LOC103846794, LOC103834303, LOC103847438, LOC103862902, LOC103836338, LOC103872602, LOC103844245, LOC103874406, LOC103840509, LOC103862585, LOC103838887,
LOC103828626, LOC103846737, LOC103847364, LOC103854682, LOC103853010, LOC103845785, LOC103831999, LOC103832499, LOC103834556, LOC103867591, LOC103861941, LOC103837684, LOC103829405, LOC103846348, LOC103858849, LOC103869533, LOC103863135, LOC103866785, LOC103867285, LOC103828315, LOC103834394, LOC103846562, LOC103858598, LOC103862243, LOC103874959,
LOC103873901, LOC103853281, LOC103850072, LOC103856134, LOC103875150, LOC103858968, LOC103863063, LOC103854171, LOC103862556, LOC103855607, LOC103830564, LOC103868463, LOC103859184, LOC103830990, LOC103871652, LOC103853431, LOC103843774, LOC103851583, LOC103871870, LOC103835455, LOC103873241, LOC103868476, LOC103870318, LOC103868314, LOC103840035,
LOC103871161, LOC103858780, LOC103860642, LOC103827918, LOC103853376, LOC103844988, LOC103852398, LOC103844346, LOC103838461, LOC103871076, LOC103865952, LOC103832189, LOC103862743, LOC103854311, LOC103839212, LOC103863263, LOC103834109, LOC103859921, LOC103870983, LOC103863073, LOC103868252, LOC103854498, LOC103867465, LOC103856031, LOC103842580,
LOC103841382, LOC103834746, LOC103830490, LOC103871901, LOC103859882, LOC103832065, LOC103865891, LOC103834215, LOC103854577, LOC103854785, LOC103862390, LOC103843214, LOC103827507, LOC103842720, LOC103853508, LOC103861893, LOC103861149, LOC103849901, LOC103850856, LOC103856117, LOC103869928, LOC103870820, LOC103859092, LOC103869161, LOC103875052,
LOC103864909, LOC103845823, LOC103841219, LOC103870594, LOC103871439, LOC103840487, LOC103829958, LOC103857409, LOC103832469, LOC103869726, LOC103832844, LOC103830513, LOC103836413, LOC103870240, LOC103868856, LOC103858703, LOC103844569, LOC103866225, LOC103867927, LOC103849002, LOC103857547, LOC103870071

Regulon: LOC103866914 targets
Product: transcription factor TCP9
